# LOC104816881 targets

Organism: Tarenaya hassleriana
Source: PlantRegMap
Method: promoter motif matches that lie in conserved elements or pass the FunTFBS conservation filter

Targets with a functional binding site (FunTFBS) (158):
LOC104798512 LOC104798945 LOC104799035 LOC104799165 LOC104799189 LOC104799616 LOC104799782 LOC104799787 LOC104800128 LOC104800209 LOC104800779 LOC104801019 LOC104801060 LOC104801065 LOC104801075 LOC104801288 LOC104801534 LOC104801800 LOC104801850 LOC104801981 LOC104802271 LOC104802292 LOC104802307 LOC104802359 LOC104802709
LOC104802727 LOC104802779 LOC104802866 LOC104802867 LOC104802953 LOC104802992 LOC104803848 LOC104803895 LOC104803899 LOC104804096 LOC104804152 LOC104804156 LOC104804503 LOC104804586 LOC104804713 LOC104804875 LOC104804908 LOC104804992 LOC104805322 LOC104805415 LOC104805602 LOC104805824 LOC104805943 LOC104806226 LOC104806296
LOC104806540 LOC104806697 LOC104806778 LOC104806999 LOC104807399 LOC104807501 LOC104807814 LOC104808362 LOC104808384 LOC104809305 LOC104809392 LOC104809541 LOC104809542 LOC104809973 LOC104809996 LOC104810222 LOC104810279 LOC104810597 LOC104810767 LOC104810864 LOC104811099 LOC104811287 LOC104811311 LOC104811615 LOC104811762
LOC104811902 LOC104812351 LOC104813339 LOC104813426 LOC104813740 LOC104813944 LOC104814532 LOC104814613 LOC104815365 LOC104815381 LOC104815832 LOC104815898 LOC104816054 LOC104816373 LOC104816394 LOC104816471 LOC104816601 LOC104816682 LOC104816946 LOC104817462 LOC104817488 LOC104817933 LOC104818284 LOC104818445 LOC104818505
LOC104818978 LOC104819432 LOC104819744 LOC104819835 LOC104819843 LOC104819942 LOC104820012 LOC104820155 LOC104820256 LOC104820309 LOC104820311 LOC104820314 LOC104820341 LOC104820387 LOC104820391 LOC104820450 LOC104820875 LOC104820877 LOC104820881 LOC104821028 LOC104821246 LOC104821522 LOC104821598 LOC104821615 LOC104821625
LOC104821996 LOC104822072 LOC104822827 LOC104822893 LOC104822973 LOC104823081 LOC104823420 LOC104823578 LOC104823621 LOC104823905 LOC104824159 LOC104824441 LOC104824499 LOC104824872 LOC104824894 LOC104824936 LOC104824971 LOC104825078 LOC104825305 LOC104825915 LOC104825950 LOC104825957 LOC104825977 LOC104825978 LOC104826981
LOC104827077 LOC104827100 LOC104827108 LOC104827252 TRNAD-GUC TRNAP-AGG TRNAS-GCU TRNAS-UGA

Targets with a motif in a conserved element (648):
LOC104798347, LOC104798369, LOC104798472, LOC104798522, LOC104798540, LOC104798558, LOC104798572, LOC104798593, LOC104798618, LOC104798675, LOC104798677, LOC104798688, LOC104798741, LOC104798831, LOC104798840, LOC104798887, LOC104798953, LOC104798974, LOC104798993, LOC104799125, LOC104799162, LOC104799167, LOC104799224, LOC104799310, LOC104799344,
LOC104799376, LOC104799424, LOC104799498, LOC104799509, LOC104799540, LOC104799697, LOC104799698, LOC104799731, LOC104799751, LOC104799870, LOC104799965, LOC104799971, LOC104799981, LOC104800001, LOC104800020, LOC104800085, LOC104800086, LOC104800094, LOC104800097, LOC104800098, LOC104800110, LOC104800213, LOC104800230, LOC104800260, LOC104800315,
LOC104800364, LOC104800422, LOC104800423, LOC104800465, LOC104800478, LOC104800558, LOC104800733, LOC104800775, LOC104800798, LOC104800836, LOC104800852, LOC104800906, LOC104800907, LOC104800974, LOC104800979, LOC104800992, LOC104801020, LOC104801034, LOC104801112, LOC104801159, LOC104801163, LOC104801168, LOC104801178, LOC104801209, LOC104801212,
LOC104801229, LOC104801327, LOC104801337, LOC104801343, LOC104801390, LOC104801442, LOC104801445, LOC104801458, LOC104801517, LOC104801613, LOC104801678, LOC104801689, LOC104801766, LOC104801767, LOC104801769, LOC104802077, LOC104802153, LOC104802181, LOC104802194, LOC104802233, LOC104802252, LOC104802261, LOC104802269, LOC104802301, LOC104802372,
LOC104802443, LOC104802444, LOC104802481, LOC104802482, LOC104802501, LOC104802506, LOC104802513, LOC104802529, LOC104802588, LOC104802615, LOC104802639, LOC104802654, LOC104802696, LOC104802796, LOC104802806, LOC104802831, LOC104802843, LOC104802959, LOC104802966, LOC104803044, LOC104803061, LOC104803140, LOC104803214, LOC104803243, LOC104803328,
LOC104803345, LOC104803387, LOC104803504, LOC104803553, LOC104803571, LOC104803575, LOC104803581, LOC104803863, LOC104803964, LOC104803965, LOC104804010, LOC104804100, LOC104804140, LOC104804146, LOC104804183, LOC104804218, LOC104804379, LOC104804405, LOC104804457, LOC104804507, LOC104804544, LOC104804545, LOC104804554, LOC104804561, LOC104804589,
LOC104804635, LOC104804636, LOC104804689, LOC104804749, LOC104804789, LOC104804811, LOC104804821, LOC104804920, LOC104804979, LOC104805058, LOC104805069, LOC104805073, LOC104805147, LOC104805162, LOC104805177, LOC104805227, LOC104805276, LOC104805327, LOC104805329, LOC104805336, LOC104805341, LOC104805368, LOC104805377, LOC104805419, LOC104805648,
LOC104805917, LOC104805949, LOC104805974, LOC104805984, LOC104806038, LOC104806115, LOC104806195, LOC104806197, LOC104806203, LOC104806204, LOC104806209, LOC104806215, LOC104806355, LOC104806639, LOC104806662, LOC104806700, LOC104806727, LOC104806766, LOC104806875, LOC104806948, LOC104807029, LOC104807133, LOC104807261, LOC104807274, LOC104807322,
LOC104807325, LOC104807341, LOC104807342, LOC104807420, LOC104807433, LOC104807448, LOC104807449, LOC104807489, LOC104807526, LOC104807599, LOC104807623, LOC104807660, LOC104807680, LOC104807894, LOC104807930, LOC104807940, LOC104807944, LOC104807962, LOC104808023, LOC104808091, LOC104808092, LOC104808095, LOC104808097, LOC104808134, LOC104808147,
LOC104808192, LOC104808204, LOC104808357, LOC104808428, LOC104808555, LOC104808560, LOC104808641, LOC104808679, LOC104808692, LOC104808722, LOC104808728, LOC104808802, LOC104808836, LOC104808848, LOC104808878, LOC104808932, LOC104809023, LOC104809056, LOC104809418, LOC104809433, LOC104809571, LOC104809612, LOC104809661, LOC104809669, LOC104809701,
LOC104809755, LOC104809758, LOC104809796, LOC104809846, LOC104810046, LOC104810078, LOC104810083, LOC104810142, LOC104810271, LOC104810302, LOC104810321, LOC104810347, LOC104810398, LOC104810464, LOC104810527, LOC104810535, LOC104810542, LOC104810572, LOC104810589, LOC104810619, LOC104810634, LOC104810710, LOC104810713, LOC104810848, LOC104810861,
LOC104810925, LOC104810926, LOC104810947, LOC104810993, LOC104811064, LOC104811259, LOC104811394, LOC104811421, LOC104811514, LOC104811521, LOC104811602, LOC104811620, LOC104811627, LOC104811654, LOC104811694, LOC104811708, LOC104811720, LOC104811759, LOC104811780, LOC104811784, LOC104811787, LOC104811792, LOC104811804, LOC104811838, LOC104811875,
LOC104811891, LOC104811908, LOC104811977, LOC104812006, LOC104812059, LOC104812070, LOC104812141, LOC104812144, LOC104812184, LOC104812225, LOC104812233, LOC104812260, LOC104812269, LOC104812278, LOC104812342, LOC104812349, LOC104812389, LOC104812399, LOC104812409, LOC104812410, LOC104812438, LOC104812440, LOC104812573, LOC104812640, LOC104812644,
LOC104812649, LOC104812666, LOC104812713, LOC104812737, LOC104812752, LOC104812753, LOC104812797, LOC104812802, LOC104812807, LOC104812808, LOC104812814, LOC104812836, LOC104812856, LOC104812890, LOC104812911, LOC104812942, LOC104812947, LOC104812999, LOC104813029, LOC104813061, LOC104813066, LOC104813116, LOC104813144, LOC104813229, LOC104813352,
LOC104813410, LOC104813429, LOC104813455, LOC104813491, LOC104813542, LOC104813550, LOC104813619, LOC104813675, LOC104813735, LOC104813826, LOC104813942, LOC104813998, LOC104814011, LOC104814090, LOC104814098, LOC104814138, LOC104814223, LOC104814247, LOC104814268, LOC104814295, LOC104814303, LOC104814395, LOC104814396, LOC104814398, LOC104814425,
LOC104814427, LOC104814449, LOC104814509, LOC104814704, LOC104814785, LOC104814830, LOC104814862, LOC104814867, LOC104814896, LOC104814902, LOC104814936, LOC104814937, LOC104815033, LOC104815118, LOC104815126, LOC104815129, LOC104815183, LOC104815384, LOC104815405, LOC104815410, LOC104815437, LOC104815486, LOC104815513, LOC104815571, LOC104815593,
LOC104815594, LOC104815696, LOC104815702, LOC104815768, LOC104815838, LOC104815850, LOC104815863, LOC104815868, LOC104815870, LOC104815871, LOC104815935, LOC104815997, LOC104816038, LOC104816105, LOC104816106, LOC104816332, LOC104816333, LOC104816387, LOC104816457, LOC104816495, LOC104816547, LOC104816581, LOC104816605, LOC104816649, LOC104816803,
LOC104816820, LOC104816993, LOC104817000, LOC104817195, LOC104817203, LOC104817239, LOC104817252, LOC104817265, LOC104817316, LOC104817402, LOC104817420, LOC104817472, LOC104817496, LOC104817606, LOC104817781, LOC104817810, LOC104817853, LOC104817927, LOC104817981, LOC104817982, LOC104818174, LOC104818255, LOC104818296, LOC104818363, LOC104818372,
LOC104818436, LOC104818625, LOC104818643, LOC104818678, LOC104818788, LOC104818802, LOC104818850, LOC104818866, LOC104819022, LOC104819024, LOC104819106, LOC104819171, LOC104819266, LOC104819377, LOC104819410, LOC104819509, LOC104819540, LOC104819608, LOC104819691, LOC104819709, LOC104819712, LOC104819757, LOC104819771, LOC104819801, LOC104819804,
LOC104819837, LOC104819845, LOC104819851, LOC104819852, LOC104819855, LOC104819874, LOC104819875, LOC104820010, LOC104820015, LOC104820080, LOC104820150, LOC104820190, LOC104820291, LOC104820702, LOC104820746, LOC104820748, LOC104820757, LOC104820775, LOC104820847, LOC104820861, LOC104820862, LOC104820873, LOC104820917, LOC104820918, LOC104820926,
LOC104820981, LOC104820990, LOC104820998, LOC104821074, LOC104821148, LOC104821177, LOC104821203, LOC104821245, LOC104821275, LOC104821313, LOC104821340, LOC104821383, LOC104821558, LOC104821561, LOC104821585, LOC104821595, LOC104821906, LOC104822005, LOC104822041, LOC104822078, LOC104822080, LOC104822102, LOC104822298, LOC104822397, LOC104822456,
LOC104822495, LOC104822517, LOC104822595, LOC104822644, LOC104822649, LOC104822720, LOC104822728, LOC104822774, LOC104822781, LOC104822843, LOC104823025, LOC104823256, LOC104823257, LOC104823295, LOC104823304, LOC104823324, LOC104823327, LOC104823370, LOC104823505, LOC104823542, LOC104823582, LOC104823676, LOC104823677, LOC104823797, LOC104823810,
LOC104823893, LOC104823972, LOC104824058, LOC104824329, LOC104824375, LOC104824393, LOC104824401, LOC104824436, LOC104824463, LOC104824545, LOC104824554, LOC104824556, LOC104824571, LOC104824608, LOC104824668, LOC104824707, LOC104824709, LOC104824720, LOC104824739, LOC104824752, LOC104824824, LOC104824995, LOC104825042, LOC104825060, LOC104825083,
LOC104825115, LOC104825158, LOC104825165, LOC104825301, LOC104825325, LOC104825331, LOC104825610, LOC104825611, LOC104825629, LOC104825662, LOC104825729, LOC104825772, LOC104825805, LOC104825809, LOC104825877, LOC104825896, LOC104825897, LOC104825909, LOC104825930, LOC104825939, LOC104825997, LOC104826041, LOC104826051, LOC104826214, LOC104826235,
LOC104826342, LOC104826343, LOC104826447, LOC104826452, LOC104826504, LOC104826589, LOC104826597, LOC104826604, LOC104826671, LOC104826729, LOC104826818, LOC104826819, LOC104826838, LOC104826874, LOC104826907, LOC104826918, LOC104827016, LOC104827018, LOC104827052, LOC104827053, LOC104827056, LOC104827082, LOC104827112, LOC104827155, LOC104827184,
LOC104827203, LOC104827204, LOC104827224, LOC104827273, LOC104827282, LOC104827336, LOC104827347, LOC104827422, LOC104827448, LOC104827492, LOC104827682, TRNAA-AGC, TRNAE-CUC, TRNAF-GAA, TRNAG-CCC, TRNAH-GUG, TRNAK-CUU, TRNAL-UAG, TRNAM-CAU, TRNAN-GUU, TRNAS-CGA, TRNAV-AAC, TRNAY-GUA

Product: ethylene-responsive transcription factor ERF055
